Organism: Trichinella murrelli. Proteins placed by automatic annotation (unreviewed entries).

Other members. Genes: T05_14186 (A0A0V0U3F6)

Pathway: polypeptide chain elongation (protein biosynthesis) in Trichinella murrelli.
